# Coenzyme metabolism > coenzyme A biosynthesis > dephospho-coenzyme A kinase

Organism: Eucalyptus grandis
Source: MapMan bin assignment (PLAZA 5.0)

Genes assigned to this bin (1):
- LOC104426739 (dephospho-CoA kinase)

Identifier: 7.4.6
Parent bin: Coenzyme metabolism > coenzyme A biosynthesis
